# Flagellar assembly - Xanthomonas hydrangeae
KEGG pathway xhd02040
Organism: Xanthomonas hydrangeae (Prokaryotes > Bacteria > other Gammaproteobacteria > Xanthomonas)
Derived from the reference map by orthology, which does not show that the pathway is active here.
Class: Cellular Processes > Cell motility

Genes:
* fliE (LMG31886_23610): Flagellar hook-basal body complex protein FliE [K02408]
* fliF (LMG31886_23620): Flagellar M-ring protein [K02409]
* fliG (LMG31886_23630): Flagellar motor switch protein FliG [K02410]
* LMG31886_23640: hypothetical protein [K02411]
* fliI (LMG31886_23650): Flagellum-specific ATP synthase [K02412; EC 7.4.2.8]
* LMG31886_23660: hypothetical protein [K02413]
* LMG31886_23670: hypothetical protein [K02414]
* LMG31886_23680: hypothetical protein [K02415]
* fliM (LMG31886_23690): Flagellar motor switch protein FliM [K02416]
* fliN (LMG31886_23700): Flagellar motor switch protein FliN [K02417]
* LMG31886_23710: hypothetical protein [K02418]
* fliP (LMG31886_23720): Flagellar biosynthetic protein FliP [K02419]
* LMG31886_23730: hypothetical protein [K02420]
* fliR (LMG31886_23740): Flagellar biosynthetic protein FliR [K02421]
* flhA (LMG31886_23790): Flagellar biosynthesis protein FlhA [K02400]
* flhB (LMG31886_23780): Flagellar biosynthetic protein FlhB [K02401]
* LMG31886_23280: hypothetical protein [K02386]
* flgB (LMG31886_23300): Flagellar basal body rod protein FlgB [K02387]
* flgC (LMG31886_23310): Flagellar basal-body rod protein FlgC [K02388]
* flgD (LMG31886_23320): Basal-body rod modification protein FlgD [K02389]
* flgE (LMG31886_23330): Flagellar hook protein FlgE [K02390]
* flgF (LMG31886_23340): Flagellar basal-body rod protein FlgF [K02391]
* flgG (LMG31886_23350): Flagellar basal-body rod protein FlgG [K02392]
* flgH (LMG31886_23360): Flagellar L-ring protein [K02393]
* flgI (LMG31886_23370): Flagellar P-ring protein [K02394]
* LMG31886_23380: hypothetical protein [K02395]
* LMG31886_23390: hypothetical protein [K02396]
* LMG31886_23400: hypothetical protein [K02397]
* fliC (LMG31886_23410): A-type flagellin [K02406]
* fliD (LMG31886_23420): B-type flagellar hook-associated protein 2 [K02407]
* fliS (LMG31886_23430): Flagellar secretion chaperone FliS [K02422]
* pomA (LMG31886_23950): Chemotaxis protein PomA [K02556]
* motA (LMG31886_37770): Motility protein A [K02556]
* motB (LMG31886_23960): Motility protein B [K02557]
* LMG31886_37780: hypothetical protein [K02557]
* LMG31886_23270: hypothetical protein [K02398]
* rpoD_1 (LMG31886_26570): RNA polymerase sigma factor RpoD [K03086]
* rpoD_2 (LMG31886_39270): RNA polymerase sigma factor RpoD [K03086]
* ntrC (LMG31886_23490): DNA-binding transcriptional regulator NtrC [K10941]
* rpoN_1 (LMG31886_13840): RNA polymerase sigma-54 factor [K03092]
* rpoN_2 (LMG31886_23470): RNA polymerase sigma-54 factor [K03092]
* fliA (LMG31886_23820): RNA polymerase sigma factor FliA [K02405]
